Gut microbiome atlas model msp_1400: Glycolysis / Gluconeogenesis
Organism: unclassified Catabacter (metagenomic species pangenome msp_1400)
11 reactions.
The model file names no subsystems; reactions are grouped by the subsystem or pathway that their identifiers have in BiGG, VMH, KEGG or MetaCyc, so a group may be only a fragment of its pathway.

1. ATP:oxaloacetate carboxy-lyase (transphosphorylating), EC 4.1.1.49
   ATP + Oxaloacetate + H+ → ADP + CO2 + Phosphoenolpyruvate  (cytosol)

2. Ethanol:NAD+ oxidoreductase, EC 1.1.1.1, 1.1.1.71
   NAD + Ethanol ⇌ NADH + H+ + Acetaldehyde  (cytosol)

3. alpha-D-Glucose 1-phosphate 1,6-phosphomutase, EC 5.4.2.2, 5.4.2.5
   Glucose-1-phosphate ⇌ D-glucose-6-phosphate  (cytosol)

4. alpha-D-Glucose 6-phosphate ketol-isomerase, EC 5.1.3.15, 5.3.1.9
   D-glucose-6-phosphate ⇌ beta-D-Glucose 6-phosphate  (cytosol)

5. beta-D-Glucose 6-phosphate ketol-isomerase, EC 5.3.1.9
   beta-D-Glucose 6-phosphate ⇌ D-fructose-6-phosphate  (cytosol)

6. D-Glyceraldehyde-3-phosphate ketol-isomerase, EC 5.3.1.1
   Glyceraldehyde3-phosphate ⇌ Glycerone-phosphate  (cytosol)

7. D-Glyceraldehyde-3-phosphate:NAD+ oxidoreductase(phosphorylating), EC 1.2.1.12, 1.2.1.13, 1.2.1.59
   NAD + Phosphate + Glyceraldehyde3-phosphate ⇌ NADH + 1,3-Bisphospho-D-glycerate  (cytosol)

8. ATP:3-phospho-D-glycerate 1-phosphotransferase, EC 2.7.2.3
   ADP + 1,3-Bisphospho-D-glycerate → ATP + H+ + 3-Phosphoglycerate  (cytosol)

9. 2-Phospho-D-glycerate 2,3-phosphomutase, EC 5.4.2.1, 5.4.2.4
   2-Phospho-D-glycerate ⇌ 3-Phosphoglycerate  (cytosol)

10. ATP:D-glucose 6-phosphotransferase, EC 2.7.1.1, 2.7.1.2
   ATP + beta-D-Glucose → ADP + beta-D-Glucose 6-phosphate  (cytosol)

11. pyruvate:ferredoxin 2-oxidoreductase (CoA-acetylating), EC 1.2.7.1
   CoA + Pyruvate + 2 Oxidizedferredoxin → CO2 + Acetyl-CoA + 2 H+ + 2 Reducedferredoxin  (cytosol)